Transport in Solilutibacter oculi
Subsystem of 2172536.3 (emmamglass/ProbioticsAndWomensHealth), a genome-scale metabolic model of Solilutibacter oculi. It holds 39 reactions.
The model file names no subsystems; reactions are grouped by the subsystem or pathway that their identifiers have in BiGG, VMH, KEGG or MetaCyc, so a group may be only a fragment of its pathway.

1. deoxycytidine transport via diffusion (extracellular to periplasm)
   Deoxycytidine [extracellular] ⇌ Deoxycytidine [cytosol]

2. Nicotinamide Transport
   Nicotinamide [extracellular] ⇌ Nicotinamide [cytosol]

3. Riboflavin permease
   Riboflavin [extracellular] ⇌ Riboflavin [cytosol]

4. chorismate transport in/out via proton symport
   Chorismate [extracellular] + H+ [extracellular] ⇌ H+ [cytosol] + Chorismate [cytosol]

5. Oxaloacetate Decarboxylase (na pump)
   Oxaloacetate [extracellular] + H+ [extracellular] + 2 Na+ [extracellular] ⇌ 2 Na+ [cytosol] + CO2 [cytosol] + Pyruvate [cytosol]

6. TRANS-RXN-227.cm
   Citrulline [extracellular] ⇌ Citrulline [cytosol]

7. Cotransport of L-cysteine and H+
   2 L-Cysteine [extracellular] + 2 H+ [extracellular] ⇌ 2 H+ [cytosol] + 2 L-Cysteine [cytosol]

8. L-tyrosine transport via diffusion (extracellular to periplasm)
   L-Tyrosine [extracellular] ⇌ L-Tyrosine [cytosol]

9. Mg2+-Importing Atpase, EC 3.6.3.2, 7.2.2.m
   H2O [extracellular] + Mg [extracellular] + ATP [cytosol] → ADP [cytosol] + Phosphate [cytosol] + H+ [cytosol] + Mg [cytosol]

10. Light_rxn_1
   2 NADPH [cytosol] + O2 [cytosol] + 14 H+ [cytosol] → 2 H2O [extracellular] + 2 NADP [cytosol] + 12 H+ [extracellular]

11. Glucose-1-phosphate transport via phosphate antiport
   Glucose-1-phosphate [extracellular] + 2 Phosphate [extracellular] ⇌ 2 Phosphate [cytosol] + Glucose-1-phosphate [cytosol]

12. D-Glucose 1-phosphate transport via proton symport
   H+ [extracellular] + Glucose-1-phosphate [extracellular] ⇌ H+ [cytosol] + Glucose-1-phosphate [cytosol]

13. Cotransport of L-methionine and H+
   2 L-Methionine [extracellular] + 2 H+ [extracellular] ⇌ 2 L-Methionine [cytosol] + 2 H+ [cytosol]

14. Cotransport of L-histidine and H+
   2 L-Histidine [extracellular] + 2 H+ [extracellular] ⇌ 2 H+ [cytosol] + 2 L-Histidine [cytosol]

15. adenosine transport via diffusion (extracellular to periplasm)
   Adenosine [extracellular] ⇌ Adenosine [cytosol]

16. cobalt (Co+2) transport via diffusion (extracellular to periplasm)
   Co2+ [extracellular] ⇌ Co2+ [cytosol]

17. Thiamine Transport Via Abc System, EC 7.6.2.p
   Thiamin [extracellular] + H2O [extracellular] + ATP [cytosol] → ADP [cytosol] + Phosphate [cytosol] + H+ [cytosol] + Thiamin [cytosol]

18. JM_Cre_733
   Oxaloacetate [extracellular] + H+ [extracellular] + Citrate [extracellular] ⇌ Oxaloacetate [cytosol] + H+ [cytosol] + Citrate [cytosol]

19. Chloride/Proton Antiport
   2 Cl- [extracellular] + H+ [extracellular] ⇌ H+ [cytosol] + 2 Cl- [cytosol]

20. Cotransport of L-leucine and H+
   2 L-Leucine [extracellular] + 2 H+ [extracellular] ⇌ 2 H+ [cytosol] + 2 L-Leucine [cytosol]

21. Biotin ABC transporter
   BIOT [extracellular] + H2O [extracellular] + ATP [cytosol] → ADP [cytosol] + Phosphate [cytosol] + H+ [cytosol] + BIOT [cytosol]

22. Nonpolar-Amino-Acid-Transporting Atpase, EC 3.6.3.22
   L-Valine [extracellular] + H2O [extracellular] + ATP [cytosol] → ADP [cytosol] + Phosphate [cytosol] + H+ [cytosol] + L-Valine [cytosol]

23. Cotransport of L-phenylalanine and H+
   2 L-Phenylalanine [extracellular] + 2 H+ [extracellular] ⇌ 2 L-Phenylalanine [cytosol] + 2 H+ [cytosol]

24. calcium efflux  via ABC system, EC 3.6.3.-, 3.6.3.8, 7.2.2.h
   H2O [extracellular] + ATP [cytosol] + Ca2+ [extracellular] ⇌ ADP [cytosol] + Phosphate [cytosol] + Ca2+ [cytosol] + H+ [cytosol]

25. Vitamin B6 Transport (Plasma Membrane)
   Pyridoxol [extracellular] ⇌ Pyridoxol [cytosol]

26. Abc-Type Manganese Permease Complex, EC 3.6.3.35, 3.A.1.15.-, 7.2.2.c
   Mn2+ [extracellular] + H2O [extracellular] + ATP [cytosol] ⇌ Mn2+ [cytosol] + ADP [cytosol] + Phosphate [cytosol] + H+ [cytosol]

27. Phosphate-Transporting Atpase, EC 3.6.3.27, 3.A.1.7.-, 7.3.2.1
   H2O [extracellular] + Phosphate [extracellular] + ATP [cytosol] → ADP [cytosol] + 2 Phosphate [cytosol] + H+ [cytosol]

28. Cotransport of L-glycine and H+
   2 Glycine [extracellular] + 2 H+ [extracellular] ⇌ 2 Glycine [cytosol] + 2 H+ [cytosol]

29. tryptophan uptake
   L-Tryptophan [extracellular] ⇌ L-Tryptophan [cytosol]

30. Trans-Rxnbwi-115637.Ce.Maizeexp.Ile_Ile
   H+ [extracellular] + L-Isoleucine [extracellular] ⇌ H+ [cytosol] + L-Isoleucine [cytosol]

31. -
   L-Glutamate [extracellular] + L-Proline [extracellular] ⇌ L-Glutamate [cytosol] + L-Proline [cytosol]

32. Trans-Rxnbwi-115637.Ce.Maizeexp.Thr_Thr
   H+ [extracellular] + L-Threonine [extracellular] ⇌ H+ [cytosol] + L-Threonine [cytosol]

33. Light_rxn_2
   3 ADP [cytosol] + 3 Phosphate [extracellular] + 14 H+ [extracellular] ⇌ 3 H2O [cytosol] + 3 ATP [cytosol] + 11 H+ [cytosol]

34. Trans-Rxnbwi-115362.Ce.Maizeexp.Asn_Asn
   L-Asparagine [extracellular] ⇌ L-Asparagine [cytosol]

35. L-Lysine Transport Out Via Proton Antiport Reversible
   L-Lysine [extracellular] + H+ [extracellular] ⇌ L-Lysine [cytosol] + H+ [cytosol]

36. Cotransport of L-alanine and H+
   2 L-Alanine [extracellular] + 2 H+ [extracellular] ⇌ 2 L-Alanine [cytosol] + 2 H+ [cytosol]

37. Cotransport of L-serine and H+
   2 L-Serine [extracellular] + 2 H+ [extracellular] ⇌ 2 L-Serine [cytosol] + 2 H+ [cytosol]

38. Aspartate transport via proton symport (2 H) (periplasm)
   L-Aspartate [extracellular] + 2 H+ [extracellular] ⇌ L-Aspartate [cytosol] + 2 H+ [cytosol]

39. sodium independent glutamine/arginine exchange
   L-Arginine [extracellular] + L-Glutamine [extracellular] ⇌ L-Arginine [cytosol] + L-Glutamine [cytosol]